A KEGG organism pathway
Organism: Sphingorhabdus lutea (Prokaryotes > Bacteria > Alphaproteobacteria > Sphingorhabdus)
The steps and any description are KEGG's general ones. This genome's genes are matched to them by orthology.

## Interactions and regulation (reference wiring, genes placed by orthology)
* Key: -> activation, -| inhibition, => induced expression, =| repressed expression, --- binding, -+- dissociation, ..> indirect effect, -/- lost interaction, ... state change.
* Orthophosphate is linked to the complex of LPB140_04635 [pstB] + LPB140_04640 [pstA] + LPB140_04645 [pstC] + LPB140_04650 [pstS] (relation type not given)
* Lipoprotein is linked to the complex of LPB140_07290 [lolD] + LPB140_07285 [lolC_E_F] (relation type not given)
* Lipopolysaccharide is linked to the complex of LPB140_03010 [lptB] + LPB140_04005 [lptG] + LPB140_04000 [lptF] (relation type not given)
* Heme is linked to the complex of LPB140_10190 [ccmA] + LPB140_10195 [ccmB] + LPB140_09140 [ccmC] (relation type not given)
* Oligopeptide is linked to the complex of LPB140_00675 [oppF] + LPB140_00680 [oppC] + LPB140_00685 [oppB] + LPB140_02360 [oppA] (relation type not given)
* Phospholipid is linked to the complex of LPB140_05300 [mlaF] + LPB140_05305 [mlaE] + LPB140_05295 [mlaD] (relation type not given)

## Genes
* LPB140_05295: mammalian cell entry protein [K02067]
* LPB140_05305: ABC transporter permease [K02066]
* LPB140_05300: ABC transporter ATP-binding protein [K02065]
* LPB140_04650: phosphate ABC transporter substrate-binding protein [K02040]
* LPB140_04645: phosphate ABC transporter permease subunit PstC [K02037]
* LPB140_04640: phosphate ABC transporter, permease protein PstA [K02038]
* LPB140_04635: phosphate ABC transporter ATP-binding protein [K02036; EC 7.3.2.1]
* LPB140_02360: hypothetical protein [K15580]
* LPB140_00685: ABC transporter [K15581]
* LPB140_00680: peptide ABC transporter permease [K15582]
* LPB140_00675: hypothetical protein [K10823]
* LPB140_07285: ABC transporter substrate-binding protein [K09808]
* LPB140_07290: ABC transporter [K09810; EC 7.6.2.-]
* LPB140_09140: heme ABC transporter permease [K02195]
* LPB140_10195: hypothetical protein [K02194]
* LPB140_10190: heme ABC exporter, ATP-binding protein CcmA [K02193; EC 7.6.2.5]
* LPB140_04000: LPS export ABC transporter permease LptF [K07091]
* LPB140_04005: LPS export ABC transporter permease LptG [K11720]
* LPB140_03010: LPS export ABC transporter ATP-binding protein [K06861; EC 7.5.2.5]
* LPB140_00120: hypothetical protein [K09811]
* LPB140_00125: cell division ATP-binding protein FtsE [K09812]
* LPB140_03790: metal ABC transporter permease [K24821]

The pathway described above: ABC transporters - Sphingorhabdus lutea
KEGG pathway sphl02010
Class: Environmental Information Processing > Membrane transport
